LPS lipid A biosynthesis in Legionella waltersii

Class: Bacterial outer membrane biogenesis. Proteins placed by automatic annotation (unreviewed entries).

Member: glucosamine-1-phosphate N-acetyltransferase (EC 2.3.1.157); UDP-N-acetylglucosamine diphosphorylase (EC 2.7.7.23). Genes: glmU (Lwal_2102, A0A0W1A4T9)
  alpha-D-glucosamine 1-phosphate + acetyl-CoA = N-acetyl-alpha-D-glucosamine 1-phosphate + CoA + H(+) [RHEA:13725]
  N-acetyl-alpha-D-glucosamine 1-phosphate + UTP + H(+) = UDP-N-acetyl-alpha-D-glucosamine + diphosphate [RHEA:13509]
Member: UDP-3-O-(3-hydroxymyristoyl)glucosamine N-acyltransferase (EC 2.3.1.191). Genes: lpxD (Lwal_2335, A0A0W1A5J7)
  a UDP-3-O-[(3R)-3-hydroxyacyl]-alpha-D-glucosamine + a (3R)-hydroxyacyl-[ACP] = a UDP-2-N,3-O-bis[(3R)-3-hydroxyacyl]-alpha-D-glucosamine + holo-[ACP] + H(+) [RHEA:53836]
Member: lipid-A-disaccharide synthase (EC 2.4.1.182). Genes: lpxB (Lwal_0806, A0A0W1ALY2)
  a lipid X + a UDP-2-N,3-O-bis[(3R)-3-hydroxyacyl]-alpha-D-glucosamine = a lipid A disaccharide + UDP + H(+) [RHEA:67828]
